Gut microbiome atlas model msp_0257: Galactose metabolism
Organism: unclassified Prevotella (metagenomic species pangenome msp_0257)
18 reactions.
The model file names no subsystems; reactions are grouped by the subsystem or pathway that their identifiers have in BiGG, VMH, KEGG or MetaCyc, so a group may be only a fragment of its pathway.

reaction | equation | compartment | EC | gene rule | PMID
rxn00214: UDPglucose 4-epimerase | UDP-glucose <-> UDP-galactose | cytosol | 5.1.3.2 | - | -
rxn00819: Galactosylglycerol galactohydrolase | H2O + Galactosylglycerol -> Glycerol + Galactose | cytosol | 3.2.1.22 | - | -
rxn00808: ATP:D-galactose 1-phosphotransferase | ATP + Galactose -> ADP + D-Galactose 1-phosphate | cytosol | 2.7.1.6 | - | -
rxn00890: 1-alpha-D-Galactosyl-myo-inositol galactohydrolase | H2O + Galactinol -> Galactose + L-Inositol | cytosol | 3.2.1.22 | - | -
rxn00977: Epimelibiose galactohydrolase | H2O + Epimelibiose -> Galactose + D-Mannose | cytosol | 3.2.1.22 | - | -
rxn02093: Melibiitol galactohydrolase | H2O + Melibiitol -> Galactose + Sorbitol | cytosol | 3.2.1.22 | - | -
rxn02173: D-Galactonate hydro-lyase | D-Galactonate -> H2O + 2-Dehydro-3-deoxy-D-galactonate | cytosol | 4.2.1.6 | - | -
rxn02314: ATP:D-tagatose-6-phosphate 1-phosphotransferase | ATP + D-Tagatose 6-phosphate -> ADP + D-Tagatose 1,6-biphosphate | cytosol | 2.7.1.11, 2.7.1.144, 2.7.1.145, 2.7.1.56 | - | -
rxn02317: ITP:D-Tagatose 6-phosphate 1-phosphotransferase | ITP + D-Tagatose 6-phosphate <-> IDP + D-Tagatose 1,6-biphosphate | cytosol | 2.7.1.11 | - | -
rxn02315: CTP:D-Tagatose 6-phosphate 1-phosphotransferase | CTP + D-Tagatose 6-phosphate -> CDP + D-Tagatose 1,6-biphosphate | cytosol | 2.7.1.11 | - | -
rxn02316: UTP:D-Tagatose 6-phosphate 1-phosphotransferase | UTP + D-Tagatose 6-phosphate -> UDP + D-Tagatose 1,6-biphosphate | cytosol | 2.7.1.11 | - | -
rxn02596: a-galactosidase (stachyose) | H2O + Stachyose -> Galactose + Melitose | cytosol | 3.2.1.22 | - | -
rxn00818: Raffinose galactohydrolase | H2O + Melitose -> Sucrose + Galactose | cytosol | 3.2.1.22 | - | -
rxn00575: alpha-D-Glucoside glucohydrolase | H2O + Sucrose -> D-Glucose + D-Fructose | cytosol | 3.2.1.20, 3.2.1.26, 3.2.1.48 | - | -
rxn01737: Raffinose fructohydrolase | H2O + Melitose -> D-Fructose + Melibiose | cytosol | 3.2.1.26 | - | -
rxn00817: alpha-D-Glucoside glucohydrolase | H2O + Melibiose -> D-Glucose + Galactose | cytosol | 3.2.1.20, 3.2.1.22 | - | -
rxn02597: Stachyose fructohydrolase | H2O + Stachyose -> D-Fructose + Manninotriose | cytosol | 3.2.1.26 | - | -
rxn03838 | H2O + Manninotriose -> Galactose + Melibiose | cytosol | 3.2.1.22 | - | -